One carbon pool by folate - Pseudoduganella chitinolytica
KEGG pathway tct00670
Organism: Pseudoduganella chitinolytica (Prokaryotes > Bacteria > Betaproteobacteria > Pseudoduganella)
Derived from the reference map by orthology, which does not show that the pathway is active here.
Class: Metabolism > Metabolism of cofactors and vitamins

## Methionine degradation (module M00035, complete in this genome)
Step 1: L-Methionine => S-Adenosyl-L-methionine. Orthophosphate + Diphosphate + S-Adenosyl-L-methionine <=> ATP + L-Methionine + H2O (R00177, EC 2.5.1.6). Catalysed by S-adenosylmethionine synthetase: metK (PX653_23710).
Step 2: S-Adenosyl-L-methionine => S-Adenosyl-L-homocysteine. S-Adenosyl-L-methionine + DNA cytosine <=> S-Adenosyl-L-homocysteine + 5-Methylcytosine in DNA (R04858, EC 2.1.1.37). Catalysed by DNA (cytosine-5)-methyltransferase 1: PX653_09005, PX653_14560.
Step 3: S-Adenosyl-L-homocysteine => L-Homocysteine. S-Adenosyl-L-homocysteine + H2O <=> Adenosine + L-Homocysteine (R00192, EC 3.13.2.1). Catalysed by adenosylhomocysteinase: ahcY (PX653_23715).
Step 4: L-Serine + L-Homocysteine => L-Cystathionine. L-Serine + L-Homocysteine <=> L-Cystathionine + H2O (R01290, EC 4.2.1.22). Catalysed by cystathionine beta-synthase: PX653_05745, PX653_08795.

## C1-unit interconversion, prokaryotes (module M00140, partly present)
Step 1: Tetrahydrofolate <=> 5,10-Methylenetetrahydrofolate. 5,10-Methylenetetrahydrofolate + Glycine + H2O <=> Tetrahydrofolate + L-Serine (R00945, EC 2.1.2.1). Catalysed by glycine hydroxymethyltransferase: PX653_05635, PX653_12430.
Step 2: 5,10-Methylenetetrahydrofolate <=> 5,10-Methenyltetrahydrofolate. 5,10-Methylenetetrahydrofolate + NADP+ <=> 5,10-Methenyltetrahydrofolate + NADPH (R01220, EC 1.5.1.5). Catalysed by methylenetetrahydrofolate dehydrogenase (NADP+) / methenyltetrahydrofolate cyclohydrolase: folD (PX653_27375).
Step 3: 5,10-Methenyltetrahydrofolate <=> 10-Formyltetrahydrofolate. 5,10-Methenyltetrahydrofolate + H2O <=> 10-Formyltetrahydrofolate + H+ (R01655, EC 3.5.4.9). Catalysed by methylenetetrahydrofolate dehydrogenase (NADP+) / methenyltetrahydrofolate cyclohydrolase: folD.
Step 4: 10-Formyltetrahydrofolate <=> Tetrahydrofolate. Reaction R00943. No gene is listed for this step.

## Further reactions
- L-Cystathionine => L-Cysteine. L-Cystathionine + H2O <=> L-Cysteine + Ammonia + 2-Oxobutanoate (R01001, EC 4.4.1.1). Catalysed by cystathionine gamma-lyase: PX653_08800.
- 5-Methyltetrahydrofolate <=> Tetrahydrofolate. 5-Methyltetrahydrofolate + L-Homocysteine <=> Tetrahydrofolate + L-Methionine (R00946, EC 2.1.1.13). Catalysed by 5-methyltetrahydrofolate--homocysteine methyltransferase: metH (PX653_16655).
- Tetrahydrofolate <=> 5,10-Methylenetetrahydrofolate. [Protein]-S8-aminomethyldihydrolipoyllysine + Tetrahydrofolate <=> Dihydrolipoylprotein + 5,10-Methylenetetrahydrofolate + Ammonia (R04125, EC 2.1.2.10). Catalysed by glycine cleavage system T protein (aminomethyltransferase): gcvT (PX653_05085).
- 5,10-Methylenetetrahydrofolate <=> Dihydrofolate. dUMP + 5,10-Methylenetetrahydrofolate <=> Dihydrofolate + dTMP (R02101, EC 2.1.1.45). Catalysed by thymidylate synthase: PX653_07980.
- Dihydrofolate <=> Tetrahydrofolate. Tetrahydrofolate + NAD+ <=> Dihydrofolate + NADH + H+ (R00936, EC 1.5.1.3). Catalysed by dihydrofolate reductase: PX653_07995.
- Dihydrofolate <=> Tetrahydrofolate. Tetrahydrofolate + NADP+ <=> Dihydrofolate + NADPH + H+ (R00939, EC 1.5.1.3). Catalysed by dihydrofolate reductase: PX653_07995.
- 5,10-Methylenetetrahydrofolate => 5-Methyltetrahydrofolate. 5-Methyltetrahydrofolate + NAD+ <=> 5,10-Methylenetetrahydrofolate + NADH + H+ (R07168, EC 1.5.1.54). Catalysed by methylenetetrahydrofolate reductase (NADH): metF (PX653_23725).
- 5,10-Methenyltetrahydrofolate => Folinic acid. Folinic acid <=> 5,10-Methenyltetrahydrofolate + H2O (R02300, EC 2.1.2.10). Catalysed by glycine cleavage system T protein (aminomethyltransferase): gcvT.
- Folinic acid => 5,10-Methenyltetrahydrofolate. ATP + Folinic acid + H+ <=> ADP + Orthophosphate + 5,10-Methenyltetrahydrofolate (R02301, EC 6.3.3.2). Catalysed by 5-formyltetrahydrofolate cyclo-ligase: PX653_23730.
- 5,10-Methenyltetrahydrofolate => Tetrahydrofolate. 5'-Phosphoribosylglycinamide + 5,10-Methenyltetrahydrofolate + H2O <=> 5'-Phosphoribosyl-N-formylglycinamide + Tetrahydrofolate (R04326, EC 2.1.2.2). Catalysed by phosphoribosylglycinamide formyltransferase 1: purN (PX653_27595).
- 10-Formyltetrahydrofolate => Tetrahydrofolate. 10-Formyltetrahydrofolate + H2O <=> Formate + Tetrahydrofolate (R00944, EC 3.5.1.10). Catalysed by formyltetrahydrofolate deformylase: purU (PX653_11705).
- 10-Formyltetrahydrofolate <=> Tetrahydrofolate. 10-Formyltetrahydrofolate + 5'-Phosphoribosylglycinamide <=> Tetrahydrofolate + 5'-Phosphoribosyl-N-formylglycinamide (R04325, EC 2.1.2.2). Catalysed by phosphoribosylglycinamide formyltransferase 1: purN.
- 10-Formyltetrahydrofolate <=> Tetrahydrofolate. 10-Formyltetrahydrofolate + 1-(5'-Phosphoribosyl)-5-amino-4-imidazolecarboxamide <=> Tetrahydrofolate + 1-(5'-Phosphoribosyl)-5-formamido-4-imidazolecarboxamide (R04560, EC 2.1.2.3). Catalysed by phosphoribosylaminoimidazolecarboxamide formyltransferase / IMP cyclohydrolase: purH (PX653_16470).
- Folate => Tetrahydrofolate. Tetrahydrofolate + 2 NAD+ <=> Folate + 2 NADH + 2 H+ (R00937, EC 1.5.1.3). Catalysed by dihydrofolate reductase: PX653_07995.
- Folate => Tetrahydrofolate. Tetrahydrofolate + 2 NADP+ <=> Folate + 2 NADPH + 2 H+ (R00940, EC 1.5.1.3). Catalysed by dihydrofolate reductase: PX653_07995.
- Folate <=> Dihydrofolate. Dihydrofolate + NAD+ <=> Folate + NADH + H+ (R02235, EC 1.5.1.3). Catalysed by dihydrofolate reductase: PX653_07995.
- Folate <=> Dihydrofolate. Dihydrofolate + NADP+ <=> Folate + NADPH + H+ (R02236, EC 1.5.1.3). Catalysed by dihydrofolate reductase: PX653_07995.

## Other genes on the map
- gcvP (PX653_05075): aminomethyl-transferring glycine dehydrogenase [K00281; EC 1.4.4.2]
- lpdA (PX653_01510): dihydrolipoyl dehydrogenase [K00382; EC 1.8.1.4]
- PX653_22475: dihydrolipoyl dehydrogenase [K00382; EC 1.8.1.4]
- lpdA (PX653_27390): dihydrolipoyl dehydrogenase [K00382; EC 1.8.1.4]
- gcvH (PX653_05080): glycine cleavage system protein GcvH [K02437]

## Modules complete in this genome
- Tetrahydrofolate biosynthesis, GTP => THF (M00126)
- Methionine degradation (M00035)
- Cysteine biosynthesis, homocysteine + serine => cysteine (M00338)
- Glycine cleavage system (M00621)
